GMP biosynthesis in Neoundibacterium parvum

Class: Purine metabolism. Proteins placed by automatic annotation (unreviewed entries).

Sub-pathway: GMP from XMP (L-Gln route)
Step 1 of 1: GMP synthase (glutamine-hydrolyzing) (EC 6.3.5.2). Genes: guaA (EJN92_18630, A0A3Q9BTK0)
  XMP + L-glutamine + ATP + H2O = GMP + L-glutamate + AMP + diphosphate + 2 H(+) [RHEA:11680]
